A KEGG organism pathway
Organism: Allobosea vestrisii (Prokaryotes > Bacteria > Alphaproteobacteria > Allobosea)
Derived from the reference map by orthology, which does not show that the pathway is active here.

[Genes]
  rpoC (QO058_03675): DNA-directed RNA polymerase subunit beta' [K03046; EC 2.7.7.6]
  QO058_03500: DNA-directed RNA polymerase subunit alpha [K03040; EC 2.7.7.6]
  rpoZ (QO058_26920): DNA-directed RNA polymerase subunit omega [K03060; EC 2.7.7.6]

This pathway is RNA polymerase - Allobosea vestrisii.
KEGG pathway bves03020
Class: Genetic Information Processing > Transcription
